Organism: [Clostridium] polysaccharolyticum. Proteins placed by automatic annotation (unreviewed entries).

Other members. Genes: lspA (SAMN04487772_1188, A0A1I0E201)

Pathway: lipoprotein biosynthesis (signal peptide cleavage) (protein modification) in [Clostridium] polysaccharolyticum.
